Organism: Schrenkiella parvula
Source: MapMan bin assignment (PLAZA 5.0)

Protein factor (1):
Sp4g25470

Protein factor (1):
Sp3g03130

Protein factor (1):
Sp5g32810

MapMan bin: RNA processing > pre-mRNA splicing > U12-type-intron-specific minor spliceosome > U11 small nuclear ribonucleoprotein particle (snRNP)
Identifier: 16.2.4.1
Parent bin: RNA processing > pre-mRNA splicing > U12-type-intron-specific minor spliceosome
Child terms with annotated genes: RNA processing > pre-mRNA splicing > U12-type-intron-specific minor spliceosome > U11 small nuclear ribonucleoprotein particle (snRNP) > protein factor (U11-35K) (1); RNA processing > pre-mRNA splicing > U12-type-intron-specific minor spliceosome > U11 small nuclear ribonucleoprotein particle (snRNP) > protein factor (U11-48K) (1); RNA processing > pre-mRNA splicing > U12-type-intron-specific minor spliceosome > U11 small nuclear ribonucleoprotein particle (snRNP) > protein factor (U11-59K) (1)
